Complex: Predicted complex FAM90A1-FAM90A26-KDM5B-MTMR14 and others
Organism: Homo sapiens
Complex Portal accession: CPX-11804

Components:
1. RFPL4A (Ret finger protein-like 4A, UniProt A6NLU0)
2. FAM90A26 (Protein FAM90A26, UniProt D6RGX4)
3. FAM90A1 (Protein FAM90A1, UniProt Q86YD7)
4. MTMR14 (Phosphatidylinositol-3,5-bisphosphate 3-phosphatase MTMR14, UniProt Q8NCE2)
5. KDM5B (Lysine-specific demethylase 5B, UniProt Q9UGL1)

hu.MAP: huMAP3_15064.1
Evidence: machine learning method evidence used in automatic assertion (ECO:0008004)